Pathway: Integrated stress response (ISR) signaling pathway - Planococcus liqunii
KEGG pathway pliq04156
Organism: Planococcus liqunii (Prokaryotes > Bacteria > Bacilli > Planococcus)
Genes are placed on KEGG's reference pathway by orthology. The organism may not use every step.
Only part of this genome's gene assignments is listed here.
Class: Cellular Processes > Cell growth and death

[Genes]
* dnaK (QWY22_08195): molecular chaperone DnaK [K04043]
* groL (QWY22_02985): (GenBank) chaperonin GroEL [K04077; EC 5.6.1.7]
